Organism: Bacillus nakamurai. Proteins placed by automatic annotation (unreviewed entries).

Member: glutathione gamma-glutamate hydrolase (EC 3.4.19.13); gamma-glutamyltransferase (EC 2.3.2.2). Genes: AXI58_12565 (A0A150F9X2)
  an S-substituted glutathione + H2O = an S-substituted L-cysteinylglycine + L-glutamate [RHEA:59468]
  an N-terminal (5-L-glutamyl)-[peptide] + an alpha-amino acid = 5-L-glutamyl amino acid + an N-terminal L-alpha-aminoacyl-[peptide] [RHEA:23904]
  glutathione + H2O = L-cysteinylglycine + L-glutamate [RHEA:28807]

Pathway: glutathione metabolism (sulfur metabolism) in Bacillus nakamurai.
